A KEGG organism pathway
Organism: Edwardsiella hoshinae (Prokaryotes > Bacteria > Enterobacteria > Edwardsiella)
Projected from a reference pathway through KEGG orthologs, so not all of it need apply to this organism.
Only part of this genome's gene assignments is listed here.

## Interactions and regulation (reference wiring, genes placed by orthology)
Key: -> activation, -| inhibition, => induced expression, =| repressed expression, --- binding, -+- dissociation, ..> indirect effect, -/- lost interaction, ... state change.
A9798_10515 [ompF] -> beta-Lactam antibiotics
beta-Lactam antibiotics -| A9798_01065 [mrcA]; A9798_04035 [mrdA]/A9798_09085 [mrdA]; A9798_10165 [ftsI]/A9798_13365 [ftsI]; the complex of A9798_11760 [acrB] + A9798_11755 [acrA] + A9798_15815 [tolC]
beta-Lactam antibiotics -> A9798_11865 [ampG]; oppB group (oppB, A9798_09455 [oppA], A9798_15275 [oppA], A9798_09445 [oppC], A9798_09440 [oppD], A9798_09435 [oppF]) (indirect effect)
oppB group -> A9798_08870 [nagZ] (indirect effect)
A9798_11865 [ampG] -> A9798_08870 [nagZ] (indirect effect)

## Genes
A9798_08870: beta-N-acetylhexosaminidase [K01207; EC 3.2.1.52]
A9798_11755: efflux transporter periplasmic adaptor subunit [K03585]
A9798_10165: peptidoglycan synthase [K03587; EC 3.4.16.4]
A9798_13365: peptidoglycan glycosyltransferase FtsI [K03587; EC 3.4.16.4]
A9798_01065: carboxypeptidase/penicillin-binding protein 1A [K05366; EC 2.4.99.28, 3.4.16.4]
A9798_04035: penicillin-binding protein 2 [K05515; EC 3.4.16.4]
A9798_09085: penicillin-binding protein 2 [K05515; EC 3.4.16.4]
A9798_11865: muropeptide transporter AmpG [K08218]
A9798_10515: porin [K09476]
A9798_09435: oligopeptide ABC transporter ATP-binding protein OppF [K10823]
A9798_15815: outer membrane channel protein TolC [K12340]
A9798_09455: oligopeptide ABC transporter substrate-binding protein OppA [K15580]
A9798_15275: oligopeptide ABC transporter substrate-binding protein OppA [K15580]
oppB (A9798_09450): oligopeptide transporter permease [K15581]
A9798_09445: peptide ABC transporter permease [K15582]
A9798_09440: oligopeptide ABC transporter ATP-binding protein OppD [K15583]
A9798_11760: multidrug efflux RND transporter permease [K18138]

Name of this pathway: beta-Lactam resistance - Edwardsiella hoshinae
KEGG pathway eho01501
Class: Human Diseases > Drug resistance: antimicrobial
